Pyrimidine salvage in Anaerostipes hadrus BPB5

Genome GCF_001998765.1 (Clostridia); 4 of 11 orthologous groups present.

- Cdd, Cytidine deaminase (COG0295; EC 3.5.4.5): DO83_RS11775 (WP_009203003.1, 125 aa)
  (1) cytidine + H2O + H(+) = uridine + NH4(+). (2) 2'-deoxycytidine + H2O + H(+) = 2'-deoxyuridine + NH4(+)
- SsnA, Cytosine deaminase (COG0402; EC 3.5.4.1): DO83_RS10915 (WP_015530834.1, 427 aa)
  cytosine + H2O + H(+) = uracil + NH4(+)
- Udk, Uridine kinase (COG0572; EC 2.7.1.48): DO83_RS01155 (WP_077325226.1, 550 aa), DO83_RS12535 (WP_077327855.1, 214 aa)
  (1) uridine + ATP = UMP + ADP + H(+). (2) cytidine + ATP = CMP + ADP + H(+)
- DeoA, Thymidine phosphorylase (COG0213; EC 2.4.2.4): DO83_RS06675 (WP_172622382.1, 434 aa)
  thymidine + phosphate = 2-deoxy-alpha-D-ribose 1-phosphate + thymine
Not found in this genome: Upp (COG0035), PyrR (COG2065), NrdB (COG0208), NrdA (COG0209), Tdk (COG1435), Udp (COG2820), URH1 (COG1957)
